# Cell cycle organisation > organelle division > plastid division > regulatory protein (GC1/SulA)

Organism: Utricularia gibba
Source: MapMan bin assignment (PLAZA 5.0)

Genes assigned to this bin (1):
- unitig_899.g15602

Identifier: 13.6.1.5
Parent bin: Cell cycle organisation > organelle division > plastid division
